MapMan bin: RNA processing > organelle RNA modification > C-to-U RNA editing > PPR-type RNA editing factor activities > RNA editing factor *(OTP84)
Species: Solanum tuberosum
Database: MapMan bin assignment (Mercator4 v7, UniTato)
Identifier: 15.7.3.3.48
Parent bin: RNA processing > organelle RNA modification > C-to-U RNA editing > PPR-type RNA editing factor activities

Genes assigned to this bin (1):
- Soltu.DM.02G021720
